Phosphatidylcholine biosynthesis in Aspergillus brasiliensis CBS 101740

Class: Phospholipid metabolism. Proteins placed by automatic annotation (unreviewed entries).

Member: phosphatidylethanolamine N-methyltransferase (EC 2.1.1.17). Genes: ASPBRDRAFT_69367 (A0A1L9U5I2)
  a 1,2-diacyl-sn-glycero-3-phosphoethanolamine + S-adenosyl-L-methionine = a 1,2-diacyl-sn-glycero-3-phospho-N-methylethanolamine + S-adenosyl-L-homocysteine + H(+) [RHEA:11164]
Member: phosphatidyl-N-methylethanolamine N-methyltransferase (EC 2.1.1.71). Genes: ASPBRDRAFT_175121 (A0A1L9UR46)
  a 1,2-diacyl-sn-glycero-3-phospho-N-methylethanolamine + S-adenosyl-L-methionine = a 1,2-diacyl-sn-glycero-3-phospho-N,N-dimethylethanolamine + S-adenosyl-L-homocysteine + H(+) [RHEA:32735]
  a 1,2-diacyl-sn-glycero-3-phospho-N,N-dimethylethanolamine + S-adenosyl-L-methionine = a 1,2-diacyl-sn-glycero-3-phosphocholine + S-adenosyl-L-homocysteine + H(+) [RHEA:32739]
